Pathway: Fatty acid biosynthesis - Chryseobacterium salivictor
KEGG pathway csal00061
Organism: Chryseobacterium salivictor (Prokaryotes > Bacteria > Bacteroidota > Chryseobacterium)
Projected from a reference pathway through KEGG orthologs, so not all of it need apply to this organism.
Class: Metabolism > Lipid metabolism

[Fatty acid biosynthesis, elongation (module M00083, complete in this genome)]
1. Acetyl-[acyl-carrier protein] + Malonyl-[acyl-carrier protein] => Acetoacetyl-[acp]. Acetyl-[acyl-carrier protein] + Malonyl-[acyl-carrier protein] <=> Acetoacetyl-[acp] + CO2 + Acyl-carrier protein (R04355, EC 2.3.1.179, 2.3.1.41). Catalysed by 3-oxoacyl-[acyl-carrier-protein] synthase I: fabB (NBC122_00028); 3-oxoacyl-[acyl-carrier-protein] synthase II: fabF (NBC122_01173).
2. Acetoacetyl-[acp] <=> (3R)-3-Hydroxybutanoyl-[acyl-carrier protein]. (3R)-3-Hydroxybutanoyl-[acyl-carrier protein] + NADP+ <=> Acetoacetyl-[acp] + NADPH + H+ (R04533, EC 1.1.1.100). Catalysed by 3-oxoacyl-[acyl-carrier protein] reductase: fabG_1 (NBC122_00933).
3. (3R)-3-Hydroxybutanoyl-[acyl-carrier protein] <=> But-2-enoyl-[acyl-carrier protein]. (3R)-3-Hydroxybutanoyl-[acyl-carrier protein] <=> But-2-enoyl-[acyl-carrier protein] + H2O (R04428, EC 4.2.1.59). Catalysed by 3-hydroxyacyl-[acyl-carrier-protein] dehydratase: fabZ (NBC122_00027); UDP-3-O-[3-hydroxymyristoyl] N-acetylglucosamine deacetylase / 3-hydroxyacyl-[acyl-carrier-protein] dehydratase: lpxC (NBC122_00473).
4. But-2-enoyl-[acyl-carrier protein] <=> Butyryl-[acp]. Butyryl-[acp] + NAD+ <=> But-2-enoyl-[acyl-carrier protein] + NADH + H+ (R04429, EC 1.3.1.9). Catalysed by enoyl-[acyl-carrier protein] reductase I: fabI (NBC122_01091); enoyl-[acyl-carrier protein] reductase II: NBC122_01724. Alternatively: Butyryl-[acp] + NADP+ <=> But-2-enoyl-[acyl-carrier protein] + NADPH + H+ (R04430, EC 1.3.1.10, 1.3.1.104). Catalysed by enoyl-[acyl-carrier protein] reductase I: fabI; enoyl-[acyl-carrier protein] reductase III: fabL (NBC122_00026).
5. Butyryl-[acp] + Malonyl-[acyl-carrier protein] => 3-Oxohexanoyl-[acp]. Butyryl-[acp] + Malonyl-[acyl-carrier protein] <=> 3-Oxohexanoyl-[acp] + CO2 + Acyl-carrier protein (R04952, EC 2.3.1.179, 2.3.1.41). Catalysed by 3-oxoacyl-[acyl-carrier-protein] synthase I: fabB; 3-oxoacyl-[acyl-carrier-protein] synthase II: fabF.
6. 3-Oxohexanoyl-[acp] <=> (3R)-3-Hydroxyhexanoyl-[acyl-carrier protein]. (3R)-3-Hydroxyhexanoyl-[acyl-carrier protein] + NADP+ <=> 3-Oxohexanoyl-[acp] + NADPH + H+ (R04953, EC 1.1.1.100). Catalysed by 3-oxoacyl-[acyl-carrier protein] reductase: fabG_1.
7. (3R)-3-Hydroxyhexanoyl-[acyl-carrier protein] <=> trans-Hex-2-enoyl-[acp]. (3R)-3-Hydroxyhexanoyl-[acyl-carrier protein] <=> trans-Hex-2-enoyl-[acp] + H2O (R04954, EC 4.2.1.59). Catalysed by 3-hydroxyacyl-[acyl-carrier-protein] dehydratase: fabZ; UDP-3-O-[3-hydroxymyristoyl] N-acetylglucosamine deacetylase / 3-hydroxyacyl-[acyl-carrier-protein] dehydratase: lpxC.
8. trans-Hex-2-enoyl-[acp] <=> Hexanoyl-[acp]. Hexanoyl-[acp] + NAD+ <=> trans-Hex-2-enoyl-[acp] + NADH + H+ (R04955, EC 1.3.1.9). Catalysed by enoyl-[acyl-carrier protein] reductase I: fabI; enoyl-[acyl-carrier protein] reductase II: NBC122_01724. Alternatively: Hexanoyl-[acp] + NADP+ <=> trans-Hex-2-enoyl-[acp] + NADPH + H+ (R04956, EC 1.3.1.10, 1.3.1.104). Catalysed by enoyl-[acyl-carrier protein] reductase I: fabI; enoyl-[acyl-carrier protein] reductase III: fabL.
9. Hexanoyl-[acp] + Malonyl-[acyl-carrier protein] => 3-Oxooctanoyl-[acp]. Hexanoyl-[acp] + Malonyl-[acyl-carrier protein] <=> 3-Oxooctanoyl-[acp] + CO2 + Acyl-carrier protein (R04957, EC 2.3.1.179, 2.3.1.41). Catalysed by 3-oxoacyl-[acyl-carrier-protein] synthase I: fabB; 3-oxoacyl-[acyl-carrier-protein] synthase II: fabF.
10. 3-Oxooctanoyl-[acp] <=> (3R)-3-Hydroxyoctanoyl-[acyl-carrier protein]. (3R)-3-Hydroxyoctanoyl-[acyl-carrier protein] + NADP+ <=> 3-Oxooctanoyl-[acp] + NADPH + H+ (R04536, EC 1.1.1.100). Catalysed by 3-oxoacyl-[acyl-carrier protein] reductase: fabG_1.
11. (3R)-3-Hydroxyoctanoyl-[acyl-carrier protein] <=> trans-Oct-2-enoyl-[acp]. (3R)-3-Hydroxyoctanoyl-[acyl-carrier protein] <=> trans-Oct-2-enoyl-[acp] + H2O (R04537, EC 4.2.1.59). Catalysed by 3-hydroxyacyl-[acyl-carrier-protein] dehydratase: fabZ; UDP-3-O-[3-hydroxymyristoyl] N-acetylglucosamine deacetylase / 3-hydroxyacyl-[acyl-carrier-protein] dehydratase: lpxC.
12. trans-Oct-2-enoyl-[acp] <=> Octanoyl-[acp]. Octanoyl-[acp] + NAD+ <=> trans-Oct-2-enoyl-[acp] + NADH + H+ (R04958, EC 1.3.1.9). Catalysed by enoyl-[acyl-carrier protein] reductase I: fabI; enoyl-[acyl-carrier protein] reductase II: NBC122_01724. Alternatively: Octanoyl-[acp] + NADP+ <=> trans-Oct-2-enoyl-[acp] + NADPH + H+ (R04959, EC 1.3.1.10, 1.3.1.104). Catalysed by enoyl-[acyl-carrier protein] reductase I: fabI; enoyl-[acyl-carrier protein] reductase III: fabL.
13. Octanoyl-[acp] + Malonyl-[acyl-carrier protein] => 3-Oxodecanoyl-[acp]. Octanoyl-[acp] + Malonyl-[acyl-carrier protein] <=> 3-Oxodecanoyl-[acp] + CO2 + Acyl-carrier protein (R04960, EC 2.3.1.179, 2.3.1.41). Catalysed by 3-oxoacyl-[acyl-carrier-protein] synthase I: fabB; 3-oxoacyl-[acyl-carrier-protein] synthase II: fabF.
14. 3-Oxodecanoyl-[acp] <=> (3R)-3-Hydroxydecanoyl-[acyl-carrier protein]. (3R)-3-Hydroxydecanoyl-[acyl-carrier protein] + NADP+ <=> 3-Oxodecanoyl-[acp] + NADPH (R04534, EC 1.1.1.100). Catalysed by 3-oxoacyl-[acyl-carrier protein] reductase: fabG_1.
15. (3R)-3-Hydroxydecanoyl-[acyl-carrier protein] <=> trans-Dec-2-enoyl-[acp]. (3R)-3-Hydroxydecanoyl-[acyl-carrier protein] <=> trans-Dec-2-enoyl-[acp] + H2O (R04535, EC 4.2.1.59). Catalysed by 3-hydroxyacyl-[acyl-carrier-protein] dehydratase: fabZ; UDP-3-O-[3-hydroxymyristoyl] N-acetylglucosamine deacetylase / 3-hydroxyacyl-[acyl-carrier-protein] dehydratase: lpxC.
16. trans-Dec-2-enoyl-[acp] <=> Decanoyl-[acp]. Decanoyl-[acp] + NAD+ <=> trans-Dec-2-enoyl-[acp] + NADH + H+ (R04961, EC 1.3.1.9). Catalysed by enoyl-[acyl-carrier protein] reductase I: fabI; enoyl-[acyl-carrier protein] reductase II: NBC122_01724. Alternatively: Decanoyl-[acp] + NADP+ <=> trans-Dec-2-enoyl-[acp] + NADPH + H+ (R04962, EC 1.3.1.10, 1.3.1.104). Catalysed by enoyl-[acyl-carrier protein] reductase I: fabI; enoyl-[acyl-carrier protein] reductase III: fabL.
17. Decanoyl-[acp] + Malonyl-[acyl-carrier protein] => 3-Oxododecanoyl-[acp]. Decanoyl-[acp] + Malonyl-[acyl-carrier protein] <=> 3-Oxododecanoyl-[acp] + CO2 + Acyl-carrier protein (R04963, EC 2.3.1.179, 2.3.1.41). Catalysed by 3-oxoacyl-[acyl-carrier-protein] synthase I: fabB; 3-oxoacyl-[acyl-carrier-protein] synthase II: fabF.
18. 3-Oxododecanoyl-[acp] <=> (3R)-3-Hydroxydodecanoyl-[acyl-carrier protein]. (3R)-3-Hydroxydodecanoyl-[acyl-carrier protein] + NADP+ <=> 3-Oxododecanoyl-[acp] + NADPH + H+ (R04964, EC 1.1.1.100). Catalysed by 3-oxoacyl-[acyl-carrier protein] reductase: fabG_1.
19. (3R)-3-Hydroxydodecanoyl-[acyl-carrier protein] <=> trans-Dodec-2-enoyl-[acp]. (3R)-3-Hydroxydodecanoyl-[acyl-carrier protein] <=> trans-Dodec-2-enoyl-[acp] + H2O (R04965, EC 4.2.1.59). Catalysed by 3-hydroxyacyl-[acyl-carrier-protein] dehydratase: fabZ; UDP-3-O-[3-hydroxymyristoyl] N-acetylglucosamine deacetylase / 3-hydroxyacyl-[acyl-carrier-protein] dehydratase: lpxC.
20. trans-Dodec-2-enoyl-[acp] <=> Dodecanoyl-[acyl-carrier protein]. Dodecanoyl-[acyl-carrier protein] + NAD+ <=> trans-Dodec-2-enoyl-[acp] + NADH + H+ (R04724, EC 1.3.1.9). Catalysed by enoyl-[acyl-carrier protein] reductase I: fabI; enoyl-[acyl-carrier protein] reductase II: NBC122_01724. Alternatively: Dodecanoyl-[acyl-carrier protein] + NADP+ <=> trans-Dodec-2-enoyl-[acp] + NADPH + H+ (R04725, EC 1.3.1.10, 1.3.1.104). Catalysed by enoyl-[acyl-carrier protein] reductase I: fabI; enoyl-[acyl-carrier protein] reductase III: fabL.
21. Dodecanoyl-[acyl-carrier protein] + Malonyl-[acyl-carrier protein] => 3-Oxotetradecanoyl-[acp]. Dodecanoyl-[acyl-carrier protein] + Malonyl-[acyl-carrier protein] <=> 3-Oxotetradecanoyl-[acp] + CO2 + Acyl-carrier protein (R04726, EC 2.3.1.179, 2.3.1.41). Catalysed by 3-oxoacyl-[acyl-carrier-protein] synthase I: fabB; 3-oxoacyl-[acyl-carrier-protein] synthase II: fabF.
22. 3-Oxotetradecanoyl-[acp] <=> (3R)-3-Hydroxytetradecanoyl-[acyl-carrier protein]. (3R)-3-Hydroxytetradecanoyl-[acyl-carrier protein] + NADP+ <=> 3-Oxotetradecanoyl-[acp] + NADPH + H+ (R04566, EC 1.1.1.100). Catalysed by 3-oxoacyl-[acyl-carrier protein] reductase: fabG_1.
23. (3R)-3-Hydroxytetradecanoyl-[acyl-carrier protein] <=> trans-Tetradec-2-enoyl-[acp]. (3R)-3-Hydroxytetradecanoyl-[acyl-carrier protein] <=> trans-Tetradec-2-enoyl-[acp] + H2O (R04568, EC 4.2.1.59). Catalysed by 3-hydroxyacyl-[acyl-carrier-protein] dehydratase: fabZ; UDP-3-O-[3-hydroxymyristoyl] N-acetylglucosamine deacetylase / 3-hydroxyacyl-[acyl-carrier-protein] dehydratase: lpxC.
24. trans-Tetradec-2-enoyl-[acp] <=> Tetradecanoyl-[acp]. Tetradecanoyl-[acp] + NAD+ <=> trans-Tetradec-2-enoyl-[acp] + NADH + H+ (R04966, EC 1.3.1.9). Catalysed by enoyl-[acyl-carrier protein] reductase I: fabI; enoyl-[acyl-carrier protein] reductase II: NBC122_01724. Alternatively: Tetradecanoyl-[acp] + NADP+ <=> trans-Tetradec-2-enoyl-[acp] + NADPH + H+ (R04967, EC 1.3.1.10, 1.3.1.104). Catalysed by enoyl-[acyl-carrier protein] reductase I: fabI; enoyl-[acyl-carrier protein] reductase III: fabL.
25. Tetradecanoyl-[acp] + Malonyl-[acyl-carrier protein] => 3-Oxohexadecanoyl-[acp]. Tetradecanoyl-[acp] + Malonyl-[acyl-carrier protein] <=> 3-Oxohexadecanoyl-[acp] + CO2 + Acyl-carrier protein (R04968, EC 2.3.1.179, 2.3.1.41). Catalysed by 3-oxoacyl-[acyl-carrier-protein] synthase I: fabB; 3-oxoacyl-[acyl-carrier-protein] synthase II: fabF.
26. 3-Oxohexadecanoyl-[acp] <=> (3R)-3-Hydroxypalmitoyl-[acyl-carrier protein]. (3R)-3-Hydroxypalmitoyl-[acyl-carrier protein] + NADP+ <=> 3-Oxohexadecanoyl-[acp] + NADPH + H+ (R04543, EC 1.1.1.100). Catalysed by 3-oxoacyl-[acyl-carrier protein] reductase: fabG_1.
27. (3R)-3-Hydroxypalmitoyl-[acyl-carrier protein] <=> trans-Hexadec-2-enoyl-[acp]. (3R)-3-Hydroxypalmitoyl-[acyl-carrier protein] <=> trans-Hexadec-2-enoyl-[acp] + H2O (R04544, EC 4.2.1.59). Catalysed by 3-hydroxyacyl-[acyl-carrier-protein] dehydratase: fabZ; UDP-3-O-[3-hydroxymyristoyl] N-acetylglucosamine deacetylase / 3-hydroxyacyl-[acyl-carrier-protein] dehydratase: lpxC.
28. trans-Hexadec-2-enoyl-[acp] <=> Hexadecanoyl-[acp]. Hexadecanoyl-[acp] + NAD+ <=> trans-Hexadec-2-enoyl-[acp] + NADH + H+ (R04969, EC 1.3.1.9). Catalysed by enoyl-[acyl-carrier protein] reductase I: fabI; enoyl-[acyl-carrier protein] reductase II: NBC122_01724. Alternatively: Hexadecanoyl-[acp] + NADP+ <=> trans-Hexadec-2-enoyl-[acp] + NADPH + H+ (R04970, EC 1.3.1.10, 1.3.1.104). Catalysed by enoyl-[acyl-carrier protein] reductase I: fabI; enoyl-[acyl-carrier protein] reductase III: fabL.

[Fatty acid biosynthesis, initiation (module M00082, complete in this genome)]
1. Acetyl-CoA <=> Malonyl-CoA. ATP + Acetyl-CoA + HCO3- <=> ADP + Orthophosphate + Malonyl-CoA (R00742, EC 6.4.1.2). Catalysed by acetyl-CoA carboxylase, biotin carboxylase subunit: accC (NBC122_01347); acetyl-CoA carboxylase carboxyl transferase subunit alpha: accA (NBC122_01361); acetyl-CoA carboxylase carboxyl transferase subunit beta: accD (NBC122_01013); acetyl-CoA carboxylase biotin carboxyl carrier protein: accB (NBC122_01346).
2. Malonyl-CoA => Malonyl-[acyl-carrier protein]. Malonyl-CoA + Acyl-carrier protein <=> CoA + Malonyl-[acyl-carrier protein] (R01626, EC 2.3.1.39). Catalysed by [acyl-carrier-protein] S-malonyltransferase: fabD (NBC122_00622).
3. From the substrate of step 1: Acetyl-CoA => Acetyl-[acyl-carrier protein]. Reaction R01624. No gene is listed for this step.
4. Acetyl-[acyl-carrier protein] + Malonyl-[acyl-carrier protein] => Acetoacetyl-[acp]. Reaction R04355 (fabB, fabF), as in step 1 of module M00083.
  Alternative to steps 3-4: Acetyl-CoA + Malonyl-[acyl-carrier protein] => Acetoacetyl-[acp]. Acetyl-CoA + Malonyl-[acyl-carrier protein] <=> Acetoacetyl-[acp] + CoA + CO2 (R10707, EC 2.3.1.180). Catalysed by 3-oxoacyl-[acyl-carrier-protein] synthase III: fabH_2 (NBC122_02483), fabH_1 (NBC122_01649).

[Further reactions]
  Hexadecanoic acid => Palmitoyl-CoA. ATP + Hexadecanoic acid + CoA <=> AMP + Palmitoyl-CoA + Diphosphate (R01280, EC 6.2.1.3). Catalysed by long-chain-fatty-acid---CoA ligase: NBC122_02299, NBC122_00292.
  Acyl-[acyl-carrier protein] + Malonyl-[acyl-carrier protein] => 3-Oxoacyl-[acyl-carrier protein]. Acyl-[acyl-carrier protein] + Malonyl-[acyl-carrier protein] <=> 3-Oxoacyl-[acyl-carrier protein] + CO2 + Acyl-carrier protein (R02768, EC 2.3.1.179, 2.3.1.41). Catalysed by 3-oxoacyl-[acyl-carrier-protein] synthase I: fabB; 3-oxoacyl-[acyl-carrier-protein] synthase II: fabF.
  3-Oxoacyl-[acyl-carrier protein] <=> (3R)-3-Hydroxyacyl-[acyl-carrier protein]. (3R)-3-Hydroxyacyl-[acyl-carrier protein] + NADP+ <=> 3-Oxoacyl-[acyl-carrier protein] + NADPH + H+ (R02767, EC 1.1.1.100). Catalysed by 3-oxoacyl-[acyl-carrier protein] reductase: fabG_1.
  (3R)-3-Hydroxyacyl-[acyl-carrier protein] <=> trans-2,3-Dehydroacyl-[acyl-carrier protein]. (3R)-3-Hydroxyacyl-[acyl-carrier protein] <=> trans-2,3-Dehydroacyl-[acyl-carrier protein] + H2O (R10208, EC 4.2.1.59). Catalysed by 3-hydroxyacyl-[acyl-carrier-protein] dehydratase: fabZ; UDP-3-O-[3-hydroxymyristoyl] N-acetylglucosamine deacetylase / 3-hydroxyacyl-[acyl-carrier-protein] dehydratase: lpxC.
  trans-2,3-Dehydroacyl-[acyl-carrier protein] <=> Acyl-[acyl-carrier protein]. Acyl-[acyl-carrier protein] + NAD+ <=> trans-2,3-Dehydroacyl-[acyl-carrier protein] + NADH + H+ (R01403, EC 1.3.1.9). Catalysed by enoyl-[acyl-carrier protein] reductase I: fabI; enoyl-[acyl-carrier protein] reductase II: NBC122_01724.
  trans-2,3-Dehydroacyl-[acyl-carrier protein] <=> Acyl-[acyl-carrier protein]. Acyl-[acyl-carrier protein] + NADP+ <=> trans-2,3-Dehydroacyl-[acyl-carrier protein] + NADPH + H+ (R01404, EC 1.3.1.10, 1.3.1.104). Catalysed by enoyl-[acyl-carrier protein] reductase I: fabI; enoyl-[acyl-carrier protein] reductase III: fabL.
  Hexadecanoyl-[acp] + Malonyl-[acyl-carrier protein] => 3-Oxostearoyl-[acp]. Hexadecanoyl-[acp] + Malonyl-[acyl-carrier protein] <=> 3-Oxostearoyl-[acp] + Acyl-carrier protein + CO2 (R07762, EC 2.3.1.179, 2.3.1.41). Catalysed by 3-oxoacyl-[acyl-carrier-protein] synthase I: fabB; 3-oxoacyl-[acyl-carrier-protein] synthase II: fabF.
  3-Oxostearoyl-[acp] <=> (3R)-3-Hydroxyoctadecanoyl-[acyl-carrier protein]. 3-Oxostearoyl-[acp] + NADPH + H+ <=> (3R)-3-Hydroxyoctadecanoyl-[acyl-carrier protein] + NADP+ (R07763, EC 1.1.1.100). Catalysed by 3-oxoacyl-[acyl-carrier protein] reductase: fabG_1.
  (3R)-3-Hydroxyoctadecanoyl-[acyl-carrier protein] <=> (2E)-Octadecenoyl-[acp]. (3R)-3-Hydroxyoctadecanoyl-[acyl-carrier protein] <=> (2E)-Octadecenoyl-[acp] + H2O (R07764, EC 2.3.1.-, 4.2.1.-). Catalysed by 3-hydroxyacyl-[acyl-carrier-protein] dehydratase: fabZ.
  (2E)-Octadecenoyl-[acp] <=> Octadecanoyl-[acyl-carrier protein]. (2E)-Octadecenoyl-[acp] + NADH + H+ <=> Octadecanoyl-[acyl-carrier protein] + NAD+ (R07765, EC 1.3.1.9). Catalysed by enoyl-[acyl-carrier protein] reductase I: fabI; enoyl-[acyl-carrier protein] reductase II: NBC122_01724.
  Octadecanoyl-[acyl-carrier protein] => Oleoyl-[acyl-carrier protein]. Octadecanoyl-[acyl-carrier protein] + 2 Reduced ferredoxin + Oxygen + 2 H+ <=> Oleoyl-[acyl-carrier protein] + 2 Oxidized ferredoxin + 2 H2O (R03370, EC 1.14.19.2). Catalysed by acyl-[acyl-carrier protein] desaturase: desA1 (NBC122_02424).
  Hexadecanoyl-[acp] => Hexadecenoyl-[acyl-carrier protein]. Hexadecanoyl-[acp] + 2 Reduced ferredoxin + Oxygen + 2 H+ <=> Hexadecenoyl-[acyl-carrier protein] + 2 Oxidized ferredoxin + 2 H2O (R08161, EC 1.14.19.2). Catalysed by acyl-[acyl-carrier protein] desaturase: desA1.
  Long-chain fatty acid => Long-chain acyl-CoA. ATP + Long-chain fatty acid + CoA <=> AMP + Diphosphate + Long-chain acyl-CoA (R00390, EC 6.2.1.3). Catalysed by long-chain-fatty-acid---CoA ligase: NBC122_02299, NBC122_00292.

[Compounds on the reference map, across all species]
Acetyl-CoA; Malonyl-CoA; Palmitoyl-CoA; Acyl-[acyl-carrier protein]; Acyl-carrier protein; Hexadecanoic acid; Malonate; Long-chain fatty acid; 3-Oxoacyl-[acyl-carrier protein]; trans-2,3-Dehydroacyl-[acyl-carrier protein]; (9Z)-Octadecenoic acid; Oleoyl-[acyl-carrier protein]; Malonyl-[acyl-carrier protein]; (3R)-3-Hydroxyacyl-[acyl-carrier protein]; Octadecanoic acid; Decanoic acid; Dodecanoic acid; Long-chain acyl-CoA; Acetyl-[acyl-carrier protein]; Octadecanoyl-[acyl-carrier protein]; cis-Dec-3-enoyl-[acp]; But-2-enoyl-[acyl-carrier protein]; (3R)-3-Hydroxybutanoyl-[acyl-carrier protein]; (3R)-3-Hydroxydecanoyl-[acyl-carrier protein]; (3R)-3-Hydroxyoctanoyl-[acyl-carrier protein]; (3R)-3-Hydroxypalmitoyl-[acyl-carrier protein]; (3R)-3-Hydroxytetradecanoyl-[acyl-carrier protein]; Dodecanoyl-[acyl-carrier protein]; Acetoacetyl-[acp]; Butyryl-[acp]; 3-Oxohexanoyl-[acp]; (3R)-3-Hydroxyhexanoyl-[acyl-carrier protein]; trans-Hex-2-enoyl-[acp]; Hexanoyl-[acp]; 3-Oxooctanoyl-[acp]; trans-Oct-2-enoyl-[acp]; Octanoyl-[acp]; 3-Oxodecanoyl-[acp]; trans-Dec-2-enoyl-[acp]; Decanoyl-[acp]; 3-Oxododecanoyl-[acp]; (3R)-3-Hydroxydodecanoyl-[acyl-carrier protein]; trans-Dodec-2-enoyl-[acp]; 3-Oxotetradecanoyl-[acp]; trans-Tetradec-2-enoyl-[acp]; Tetradecanoyl-[acp]; 3-Oxohexadecanoyl-[acp]; trans-Hexadec-2-enoyl-[acp]; Hexadecanoyl-[acp]; Octanoic acid; Tetradecanoic acid; (9Z)-Hexadecenoic acid; 3-Oxostearoyl-[acp]; (3R)-3-Hydroxyoctadecanoyl-[acyl-carrier protein]; (2E)-Octadecenoyl-[acp]; Hexadecenoyl-[acyl-carrier protein]; Long-chain acyl-[acyl-carrier protein]; n-7 Unsaturated acyl-[acyl-carrier protein]

[Modules complete in this genome]
  beta-Oxidation, acyl-CoA synthesis (M00086)
  Fatty acid biosynthesis, initiation (M00082)
  Fatty acid biosynthesis, elongation (M00083)

[Related pathways]
  Citrate cycle (TCA cycle); Fatty acid degradation; beta-Alanine metabolism; Glycerolipid metabolism; Glycerophospholipid metabolism; Pyruvate metabolism; Lipoic acid metabolism
